Sphingolipid metabolism in Elizabethkingia meningoseptica
Subsystem of 238.47 (emmamglass/ProbioticsAndWomensHealth), a genome-scale metabolic model of Elizabethkingia meningoseptica. It holds 5 reactions and 12 genes.
The model file names no subsystems; reactions are grouped by the subsystem or pathway that their identifiers have in BiGG, VMH, KEGG or MetaCyc, so a group may be only a fragment of its pathway.
Gene identifiers with a prefix, such as emg:BBD33_09840, appear to be sequence matches in KEGG and can belong to other species.

1. R06099, EC 3.2.1.23
   LacCer + H2O <=> alpha-D-Galactose + Glucocerebroside  (cytosol)
   Genes: emg:BBD33_09840 or emg:BBD33_13280 or alus:STSP2_02529 or emg:BBD33_05745

2. D-Glucosyl-N-acylsphingosine glucohydrolase, EC 3.2.1.45
   H2O + Glucocerebroside <=> Ceramide + ALPHA-D-GLUCOSE  (cytosol)
   Genes: emg:BBD33_04625

3. Digalactosylceramide galactohydrolase, EC 3.2.1.22
   Digalactosylceramide + H2O <=> Cerebroside + beta D-Galactose  (cytosol)
   Genes: emg:BBD33_14110 or emg:BBD33_14140

4. Acylneuraminyl hydrolase, EC 3.2.1.18
   5-acetamido-3,5-dideoxy-D-glycero-beta-D-galacto-non-2-ulopyranosonate + Cerebroside <=> GM4 + H2O  (cytosol)
   Genes: emg:BBD33_05820 or tpyo:X956_00875

5. Sulfatide sulfohydrolase, EC 3.1.6.1, 3.1.6.8
   Sulfatide + H2O <=> Sulfate + H+ + Cerebroside  (cytosol)
   Genes: pgs:CPT03_07300 or emg:BBD33_08295 or rbc:BN938_1433

Genes: emg:BBD33_09840, emg:BBD33_13280, alus:STSP2_02529, emg:BBD33_05745, emg:BBD33_14110, emg:BBD33_14140, emg:BBD33_05820, tpyo:X956_00875, pgs:CPT03_07300, emg:BBD33_08295, rbc:BN938_1433, emg:BBD33_04625